A KEGG organism pathway
Organism: Paenibacillus kribbensis (Prokaryotes > Bacteria > Bacilli > Paenibacillus)
Derived from the reference map by orthology, which does not show that the pathway is active here.

Interactions and regulation (reference wiring, genes placed by orthology)
- Key: -> activation, -| inhibition, => induced expression, =| repressed expression, --- binding, -+- dissociation, ..> indirect effect, -/- lost interaction, ... state change.
- B4V02_13715 [iscS]/B4V02_08595 [iscS]/B4V02_06520 [iscS] -> B4V02_07830 [TST]
- B4V02_07960 [moaD]/B4V02_07490 [moaD]/B4V02_07965 [moaX] --- B4V02_07480 [moeB]/B4V02_20025 [moeB]/B4V02_11475 [moeB]
- B4V02_07960 [moaD]/B4V02_07490 [moaD]/B4V02_07965 [moaX] -> B4V02_07485 [MOCS2B]/B4V02_07965 [moaX]
- B4V02_13715 [iscS]/B4V02_08595 [iscS]/B4V02_06520 [iscS] -> B4V02_07480 [moeB]/B4V02_20025 [moeB]/B4V02_11475 [moeB]
- B4V02_13715 [iscS]/B4V02_08595 [iscS]/B4V02_06520 [iscS] -> B4V02_08600 [thiI]
- B4V02_08600 [thiI] --- B4V02_07970 [thiF]
- B4V02_11465 [thiS] -> B4V02_07970 [thiF]

Genes
- B4V02_13715: cysteine desulfurase [K04487; EC 2.8.1.7]
- B4V02_08595: cysteine desulfurase NifS [K04487; EC 2.8.1.7]
- B4V02_06520: cysteine desulfurase NifS [K04487; EC 2.8.1.7]
- B4V02_07830: sulfurtransferase [K01011; EC 2.8.1.1, 2.8.1.2]
- B4V02_06510: tRNA 2-thiouridine(34) synthase MnmA [K00566; EC 2.8.1.13]
- B4V02_07485: molybdopterin synthase subunit 2 [K03635; EC 2.8.1.12]
- B4V02_07495: GTP 3',8-cyclase MoaA [K03639; EC 4.1.99.22]
- B4V02_07950: GTP 3',8-cyclase MoaA [K03639; EC 4.1.99.22]
- B4V02_07960: molybdopterin synthase sulfur carrier subunit [K03636]
- B4V02_07490: molybdopterin synthase sulfur carrier subunit [K03636]
- B4V02_07965: molybdopterin converting factor [K21142; EC 2.8.1.12]
- B4V02_07480: thiamine biosynthesis protein ThiF [K21029; EC 2.7.7.80]
- B4V02_20025: protein hesA [K21029; EC 2.7.7.80]
- B4V02_11475: thiamine biosynthesis protein ThiF [K21029; EC 2.7.7.80]
- B4V02_19000: cyclic pyranopterin monophosphate synthase MoaC [K03637; EC 4.6.1.17]
- B4V02_18995: molybdenum cofactor biosynthesis protein [K03831; EC 2.7.7.75]
- B4V02_14910: molybdenum cofactor biosynthesis protein [K03638; EC 2.7.7.75]
- B4V02_08600: tRNA 4-thiouridine(8) synthase ThiI [K03151; EC 2.8.1.4]
- B4V02_11465: thiamine biosynthesis protein ThiS [K03154]
- B4V02_07970: thiamine biosynthesis protein ThiF [K03148; EC 2.7.7.73]

This pathway is Sulfur relay system - Paenibacillus kribbensis.
KEGG pathway pkb04122
Class: Genetic Information Processing > Folding, sorting and degradation

Ubiquitin and ubiquitin-like proteins (Ubls) are signalling messengers that control many cellular functions, such as cell proliferation, apoptosis, and DNA repair. It is suggested that Ub-protein modification evolved from prokaryotic sulfurtransfer systems. Molybdenum cofactor (Moco) and thiamin are sulfur-containing cofactors whose biosynthesis includes a key sulfur transfer step that uses unique sulfur carrier proteins, MoaD and ThiS. Ubiquitin, MoaD, and ThiS are all structurally related proteins whose C-termini are activated through adenylation by homologous E1-like enzymes. s2T biosynthesis may share similar chemistry with Moco and thiamin synthesis. In Saccharomyces cerevisiae, Urm1 and Uba4 function as part of a ubl protein conjugation system, though they have sequence homology to bacterial sulfur-transfer enzymes and the ability to function in sulfur transfer.
